A KEGG organism pathway
Organism: Paenarthrobacter nicotinovorans (Prokaryotes > Bacteria > Actinomycetota > Paenarthrobacter)
Derived from the reference map by orthology, which does not show that the pathway is active here.
Only part of this genome's gene assignments is listed here.

Genes:
JMY29_14030: DNA-directed RNA polymerase subunit alpha [K03040; EC 2.7.7.6]
rpoB (JMY29_14250): DNA-directed RNA polymerase subunit beta [K03043; EC 2.7.7.6]
JMY29_14245: DNA-directed RNA polymerase subunit beta' [K03046; EC 2.7.7.6]
rpoZ (JMY29_10740): DNA-directed RNA polymerase subunit omega [K03060; EC 2.7.7.6]

This pathway is RNA polymerase - Paenarthrobacter nicotinovorans.
KEGG pathway pnv03020
Class: Genetic Information Processing > Transcription
